Pathway: beta-Alanine metabolism - Gallaecimonas kandeliae
KEGG pathway gkn00410
Organism: Gallaecimonas kandeliae (Prokaryotes > Bacteria > Enterobacteria > Gallaecimonas)
Projected from a reference pathway through KEGG orthologs, so not all of it need apply to this organism.
Class: Metabolism > Metabolism of other amino acids

Reactions
  Propenoyl-CoA <=> 3-Hydroxypropionyl-CoA. 3-Hydroxypropionyl-CoA <=> Propenoyl-CoA + H2O (R03045, EC 4.2.1.17). Catalysed by 3-hydroxyacyl-CoA dehydrogenase / enoyl-CoA hydratase / 3-hydroxybutyryl-CoA epimerase: fadJ (PVT67_10775); 3-hydroxyacyl-CoA dehydrogenase / enoyl-CoA hydratase / 3-hydroxybutyryl-CoA epimerase / enoyl-CoA isomerase: fadB (PVT67_00050).
  3-Oxopropanoate => Acetyl-CoA. 3-Oxopropanoate + CoA + NAD+ <=> Acetyl-CoA + CO2 + NADH + H+ (R00705, EC 1.2.1.18, 1.2.1.27). Catalysed by malonate-semialdehyde dehydrogenase (acetylating) / methylmalonate-semialdehyde dehydrogenase: PVT67_06275.
  3-Oxopropanoate => Acetyl-CoA. 3-Oxopropanoate + CoA + NADP+ <=> Acetyl-CoA + CO2 + NADPH + H+ (R00706, EC 1.2.1.18). Catalysed by malonate-semialdehyde dehydrogenase (acetylating) / methylmalonate-semialdehyde dehydrogenase: PVT67_06275.
  beta-Alanine => Pantothenate. ATP + (R)-Pantoate + beta-Alanine <=> AMP + Diphosphate + Pantothenate (R02473, EC 6.3.2.1). Catalysed by pantoate--beta-alanine ligase: panC (PVT67_03375).
  L-Aspartate => beta-Alanine. L-Aspartate <=> beta-Alanine + CO2 (R00489, EC 4.1.1.11). Catalysed by aspartate 1-decarboxylase: panD (PVT67_03370).
